A KEGG organism pathway
Organism: Trichosurus vulpecula (common brushtail) (Eukaryotes > Animals > Mammals > other Metatheria)
Genes are placed on KEGG's reference pathway by orthology. The organism may not use every step.

Interactions and regulation (reference wiring, genes placed by orthology)
- Key: -> activation, -| inhibition, => induced expression, =| repressed expression, --- binding, -+- dissociation, ..> indirect effect, -/- lost interaction, ... state change.
- AGTR1 group (AGTR1, EDNRA, ADRA1A, ADRA1B, ADRA1D, ADRA2A, ADRA2B, ADRA2C) -> GNAQ/GNA11; GNA12/GNA13
- AGTR1 group -> TRPC6 (indirect effect)
- GNAQ/GNA11 -> PLCB2 group (PLCB2, PLCB1, PLCB4, PLCB3)
- PLCB2 group -> D-myo-Inositol 1,4,5-trisphosphate
- D-myo-Inositol 1,4,5-trisphosphate -> ITPR1/ITPR2/ITPR3
- PPP3CB group (PPP3CB, PPP3CC, PPP3CA, PPP3R1) -> NFATC1 group (NFATC1, NFATC2, NFATC3, NFATC4) (dephosphorylation)
- NFATC1 group --- MEF2A/MEF2B/MEF2C; the complex of GATA4 + SRF
- NFATC1 group => MYH6/118859071 [MYH6_7]; NPPB; TRPC6
- Calcium cation -> CALM1 group (CALM1, CALML4, CALML6, CALM3, CALM2, 118831351 [CALM], 118834006 [CALM], 118840414 [CALM], 118843074 [CALM], 118850235 [CALM], 118850478 [CALM])
- CALM1 group -> MYLK4 group (MYLK4, MYLK, MYLK2, MYLK3)
- MYLK4 group -> MYL9 (phosphorylation)
- NPPA -> NPR1
- NPR1 -> 3',5'-Cyclic GMP
- 3',5'-Cyclic GMP -> PRKG2; CNGA1/118843812 [CNGB1]; PDE2A
- 3',5'-Cyclic GMP -| PDE3A/PDE3B
- PRKG2 -> SLC8A3/SLC8A2/SLC8A1; ATP1A3 group (ATP1A3, ATP1A1, ATP1B1, ATP1B3, ATP1B2, FXYD2, 118848815 [ATP1A], 118849162 [ATP1A]); ATP2B2 group (ATP2B2, ATP2B3, ATP2B4, ATP2B1, 118843627 [ATP2B], 118851194 [ATP2B], 118851336 [ATP2B])
- PRKG2 -> PRKCE (indirect effect)
- PRKG2 -> KCNMA1 group (KCNMA1, KCNMB1, KCNMB2, KCNMB3, KCNMB4); RGS2; GTF2I; IRAG1; PLN; CREB1 group (CREB1, ATF2, ATF4, CREB3L3, CREB3, CREB3L4, CREB3L2, CREB3L1, CREB5, ATF6B); BAD; VASP; RAF1; PPP1CB group (PPP1CB, PPP1CA, PPP1CC, PPP1R12A, 118847782 [PPP1C]) (phosphorylation)
- PRKG2 -| TRPC6; CACNA1C/CACNA1D/CACNA1S; PLCB2 group (phosphorylation)
- RGS2 -| GNAQ/GNA11 (indirect effect)
- KCNMA1 group -| CACNA1C/CACNA1D/CACNA1S
- IRAG1 -| ITPR1/ITPR2/ITPR3
- PLN --- ATP2A1/ATP2A2/ATP2A3
- PPP1CB group -| MYL9 (phosphorylation)
- PRKCE -> KCNJ8
- RAF1 -> MAP2K1/MAP2K2 (phosphorylation)
- MAP2K1/MAP2K2 -> MAPK3/MAPK1 (phosphorylation)
- NPPB -> NPR1
- ROCK1/ROCK2 -| PPP1CB group (phosphorylation)
- NPPC -> NPR2/118831168 [NPR2]
- NPR2/118831168 [NPR2] -> 3',5'-Cyclic GMP
- ADCY1 group (ADCY1, ADCY3, ADCY4, ADCY5, ADCY6, ADCY7, ADCY8, ADCY9, 118838251 [ADCY2]) -> 3',5'-Cyclic AMP
- Hydrogen peroxide -> PRKCE (indirect effect)
- PRKCE -| VDAC1 group (VDAC1, VDAC2, VDAC3, SLC25A6, SLC25A31, SLC25A4, PPIF, 118835581 [VDAC3], 118840413 [SLC25A4S], 118856998 [SLC25A4S])
- INS -> INSR
- INSR -> IRS1/IRS4/IRS2
- IRS1/IRS4/IRS2 -> PIK3CG/PIK3R5
- PIK3CG/PIK3R5 -> AKT2/AKT1/AKT3
- AKT2/AKT1/AKT3 -> NOS3 (phosphorylation)
- NOS3 -> Nitric oxide
- Nitric oxide -> GUCY1A2 group (GUCY1A2, GUCY1A1, GUCY1B1, 118836689 [GUCY1B])
- GUCY1A2 group -> 3',5'-Cyclic GMP
- KNG1 -> BDKRB2
- BDKRB2 -> GNAI2/GNAI1/GNAI3
- GNAI2/GNAI1/GNAI3 -> PIK3CG/PIK3R5
- Adenosine -> ADORA1/ADORA3
- ADORA1/ADORA3 -> GNAI2/GNAI1/GNAI3
- OPRD1 -> GNAI2/GNAI1/GNAI3
- ADRB1/ADRB2/ADRB3 -> GNAI2/GNAI1/GNAI3
- GNAI2/GNAI1/GNAI3 -> NOS3

Genes
- MYLK4 (118833527): myosin-light-chain kinase [K00907; EC 2.7.11.18]
- MYLK (118839322): myosin-light-chain kinase [K00907; EC 2.7.11.18]
- MYLK2 (118843811): myosin-light-chain kinase [K00907; EC 2.7.11.18]
- MYLK3 (118844769): myosin-light-chain kinase [K00907; EC 2.7.11.18]
- FXYD2 (118840124): sodium/potassium-transporting ATPase subunit gamma (FXYD domain-containing ion transport regulator 2) [K01538]
- ATP1A3 (118838956): sodium/potassium-transporting ATPase subunit alpha [K01539; EC 7.2.2.13]
- 118848815: sodium/potassium-transporting ATPase subunit alpha [K01539; EC 7.2.2.13]
- 118849162: sodium/potassium-transporting ATPase subunit alpha [K01539; EC 7.2.2.13]
- ATP1A1 (118858708): sodium/potassium-transporting ATPase subunit alpha [K01539; EC 7.2.2.13]
- ATP1B1 (118845557): sodium/potassium-transporting ATPase subunit beta [K01540]
- ATP1B3 (118848840): sodium/potassium-transporting ATPase subunit beta [K01540]
- ATP1B2 (118855781): sodium/potassium-transporting ATPase subunit beta [K01540]
- BAD (118852834): Bcl-2-antagonist of cell death [K02158]
- CALM1 (118828114): (RefSeq) LOW QUALITY PROTEIN: calmodulin-1 [K02183]
- CALML4 (118828843): (RefSeq) calmodulin-like protein 4 [K02183]
- 118831351: calmodulin-1-like [K02183]
- 118834006: calmodulin-1-like [K02183]
- CALML6 (118835477): (RefSeq) calmodulin-like protein 6 [K02183]
- CALM3 (118840117): (RefSeq) calmodulin-3 [K02183]
- 118840414: calmodulin-1-like [K02183]
- CALM2 (118842940): (RefSeq) calmodulin-2 [K02183]
- 118843074: neo-calmodulin-like [K02183]
- 118850235: calmodulin-1-like [K02183]
- 118850478: calmodulin-A-like [K02183]
- GTF2I (118857102): transcription initiation factor TFII-I [K03121]
- KNG1 (118845718): kininogen [K03898]
- BDKRB2 (118844851): bradykinin receptor B2 [K03916]
- ADRA1A (118842894): adrenergic receptor alpha-1A [K04135]
- ADRA1B (118843638): adrenergic receptor alpha-1B [K04136]
- ADRA1D (118845098): adrenergic receptor alpha-1D [K04137]
- ADRA2A (118829088): adrenergic receptor alpha-2A [K04138]
- ADRA2B (118844692): adrenergic receptor alpha-2B [K04139]
- ADRA2C (118854024): adrenergic receptor alpha-2C [K04140]
- ADRB1 (118830258): adrenergic receptor beta-1 [K04141]
- ADRB2 (118840830): adrenergic receptor beta-2 [K04142]
- ADRB3 (118843817): adrenergic receptor beta-3 [K04143]
- AGTR1 (118846418): angiotensin II receptor type 1 [K04166]
- EDNRA (118853655): endothelin receptor type A [K04197]
- OPRD1 (118838680): delta-type opioid receptor [K04213]
- ADORA1 (118845336): adenosine receptor A1 [K04265]
- ADORA3 (118855785): adenosine receptor A3 [K04268]
- GNA12 (118855030): guanine nucleotide-binding protein subunit alpha-12 [K04346]
- PPP3CB (118830262): (RefSeq) serine/threonine-protein phosphatase 2B catalytic subunit beta isoform isoform X1 [K04348; EC 3.1.3.16]
- PPP3CC (118841495): (RefSeq) serine/threonine-protein phosphatase 2B catalytic subunit gamma isoform isoform X1 [K04348; EC 3.1.3.16]
- PPP3CA (118852891): (RefSeq) serine/threonine-protein phosphatase 2B catalytic subunit alpha isoform isoform X1 [K04348; EC 3.1.3.16]
- RAF1 (118831413): RAF proto-oncogene serine/threonine-protein kinase [K04366; EC 2.7.11.1]
- MAP2K1 (118829086): mitogen-activated protein kinase kinase 1 [K04368; EC 2.7.12.2]
- MAP2K2 (118849940): mitogen-activated protein kinase kinase 2 [K04369; EC 2.7.12.2]
- MAPK3 (118830980): mitogen-activated protein kinase 1/3 [K04371; EC 2.7.11.24]
- MAPK1 (118847476): mitogen-activated protein kinase 1/3 [K04371; EC 2.7.11.24]
- ATF4 (118852245): cyclic AMP-dependent transcription factor ATF-4 [K04374]
- SRF (118857375): serum response factor [K04378]
- NFATC1 (118852739): nuclear factor of activated T-cells, cytoplasmic 1 [K04446]
- ATF2 (118837606): cyclic AMP-dependent transcription factor ATF-2 [K04450]
- MEF2C (118855933): MADS-box transcription enhancer factor 2C [K04454]
- AKT2 (118838525): RAC serine/threonine-protein kinase [K04456; EC 2.7.11.1]
- AKT1 (118843286): RAC serine/threonine-protein kinase [K04456; EC 2.7.11.1]
- AKT3 (118846414): RAC serine/threonine-protein kinase [K04456; EC 2.7.11.1]
- ROCK1 (118847424): Rho-associated protein kinase 1 [K04514; EC 2.7.11.39]
- INS (118852918): insulin [K04526]
- INSR (118849075): insulin receptor [K04527; EC 2.7.10.1]
- GNAI2 (118831208): guanine nucleotide-binding protein G(i) subunit alpha [K04630]
- GNAI1 (118851481): guanine nucleotide-binding protein G(i) subunit alpha [K04630]
- GNAI3 (118856281): guanine nucleotide-binding protein G(i) subunit alpha [K04630]
- GNAQ (118831200): guanine nucleotide-binding protein G(q) subunit alpha [K04634]
- GNA11 (118848739): guanine nucleotide-binding protein subunit alpha-11 [K04635]
- GNA13 (118846154): guanine nucleotide-binding protein subunit alpha-13 [K04639]
- CACNA1C (118849734): voltage-dependent calcium channel L type alpha-1C [K04850]
- CACNA1D (118830781): voltage-dependent calcium channel L type alpha-1D [K04851]
- CACNA1S (118846041): voltage-dependent calcium channel L type alpha-1S [K04857]
- KCNMA1 (118829136): potassium large conductance calcium-activated channel subfamily M alpha member 1 [K04936]
- KCNMB1 (118844727): potassium large conductance calcium-activated channel subfamily M beta member 1 [K04937]
- KCNMB2 (118845727): potassium large conductance calcium-activated channel subfamily M beta member 2 [K04938]
- KCNMB3 (118845777): potassium large conductance calcium-activated channel subfamily M beta member 3 [K04939]
- KCNMB4 (118851593): potassium large conductance calcium-activated channel subfamily M beta member 4 [K04941]
- CNGA1 (118854477): cyclic nucleotide gated channel alpha 1 [K04948]
- 118843812: cyclic nucleotide gated channel beta 1 [K04952]
- ITPR1 (118830947): (RefSeq) inositol 1,4,5-trisphosphate receptor type 1 isoform X1 [K04958]
- ITPR2 (118849843): inositol 1,4,5-triphosphate receptor type 2 [K04959]
- ITPR3 (118856813): (RefSeq) inositol 1,4,5-trisphosphate receptor type 3 [K04960]
- TRPC6 (118837982): transient receptor potential cation channel subfamily C member 6 [K04969]
- KCNJ8 (118851831): potassium inwardly-rectifying channel subfamily J member 8 [K05001]
- SLC8A3 (118830230): solute carrier family 8 (sodium/calcium exchanger) [K05849]
- SLC8A2 (118840135): solute carrier family 8 (sodium/calcium exchanger) [K05849]
- SLC8A1 (118844369): solute carrier family 8 (sodium/calcium exchanger) [K05849]
- ATP2B2 (118831261): P-type Ca2+ transporter type 2B [K05850; EC 7.2.2.10]
- ATP2B3 (118833090): P-type Ca2+ transporter type 2B [K05850; EC 7.2.2.10]
- 118843627: P-type Ca2+ transporter type 2B [K05850; EC 7.2.2.10]
- ATP2B4 (118845510): P-type Ca2+ transporter type 2B [K05850; EC 7.2.2.10]
- 118851194: P-type Ca2+ transporter type 2B [K05850; EC 7.2.2.10]
- 118851336: P-type Ca2+ transporter type 2B [K05850; EC 7.2.2.10]
- ATP2B1 (118852264): P-type Ca2+ transporter type 2B [K05850; EC 7.2.2.10]
- PLN (118857365): phospholamban [K05852]
- ATP2A1 (118830870): P-type Ca2+ transporter type 2A [K05853; EC 7.2.2.10]
- ATP2A2 (118833312): P-type Ca2+ transporter type 2A [K05853; EC 7.2.2.10]
- ATP2A3 (118846113): P-type Ca2+ transporter type 2A [K05853; EC 7.2.2.10]
- PLCB2 (118828622): phosphatidylinositol phospholipase C, beta [K05858; EC 3.1.4.11]
- PLCB1 (118841591): phosphatidylinositol phospholipase C, beta [K05858; EC 3.1.4.11]
- PLCB4 (118843823): phosphatidylinositol phospholipase C, beta [K05858; EC 3.1.4.11]
- PLCB3 (118853803): phosphatidylinositol phospholipase C, beta [K05858; EC 3.1.4.11]
- VDAC1 (118843037): voltage-dependent anion channel protein 1 [K05862]
- SLC25A6 (118836114): solute carrier family 25 (mitochondrial adenine nucleotide translocator), member 4/5/6/31 [K05863]
- 118840413: solute carrier family 25 (mitochondrial adenine nucleotide translocator), member 4/5/6/31 [K05863]
- SLC25A31 (118853548): solute carrier family 25 (mitochondrial adenine nucleotide translocator), member 4/5/6/31 [K05863]
- SLC25A4 (118854175): solute carrier family 25 (mitochondrial adenine nucleotide translocator), member 4/5/6/31 [K05863]
- 118856998: solute carrier family 25 (mitochondrial adenine nucleotide translocator), member 4/5/6/31 [K05863]
- CREB1 (118848850): cyclic AMP-responsive element-binding protein 1 [K05870]
- PPP3R1 (118843646): (RefSeq) calcineurin subunit B type 1 [K06268]
- PPP1CB (118841873): (RefSeq) serine/threonine-protein phosphatase PP1-beta catalytic subunit [K06269; EC 3.1.3.16]
- 118847782: LOW QUALITY PROTEIN: serine/threonine-protein phosphatase PP1-alpha catalytic subunit-like [K06269; EC 3.1.3.16]
- PPP1CA (118853840): (RefSeq) serine/threonine-protein phosphatase PP1-alpha catalytic subunit [K06269; EC 3.1.3.16]
- PPP1CC (118858749): (RefSeq) serine/threonine-protein phosphatase PP1-gamma catalytic subunit [K06269; EC 3.1.3.16]
- PPP1R12A (118849984): (RefSeq) protein phosphatase 1 regulatory subunit 12A isoform X1 [K06270]
- VASP (118838449): vasodilator-stimulated phosphoprotein [K06274]
- IRS4 (118833028): insulin receptor substrate 2 [K07187]
- IRS2 (118845896): insulin receptor substrate 2 [K07187]
- ADCY1 (118831094): adenylate cyclase type 1 [K08041; EC 4.6.1.1]
- 118838251: adenylate cyclase 2 [K08042; EC 4.6.1.1]
- ADCY3 (118841840): adenylate cyclase type 3 [K08043; EC 4.6.1.1]
- ADCY4 (118830153): adenylate cyclase type 4 [K08044; EC 4.6.1.1]
- ADCY5 (118837516): adenylate cyclase type 5 [K08045; EC 4.6.1.1]
- ADCY6 (118850104): adenylate cyclase type 6 isoform X1 [K08046; EC 4.6.1.1]
- ADCY7 (118844654): adenylate cyclase type 7 [K08047; EC 4.6.1.1]
- ADCY8 (118854947): adenylate cyclase type 8 [K08048; EC 4.6.1.1]
- ADCY9 (118830945): adenylate cyclase type 9 isoform X1 [K08049; EC 4.6.1.1]
- CREB5 (118850773): cyclic AMP-responsive element-binding protein 5 [K09047]
- CREB3L3 (118828054): cyclic AMP-responsive element-binding protein 3 [K09048]
- CREB3 (118831024): cyclic AMP-responsive element-binding protein 3 [K09048]
- CREB3L4 (118848011): cyclic AMP-responsive element-binding protein 3 [K09048]
- CREB3L2 (118850742): cyclic AMP-responsive element-binding protein 3 [K09048]
- CREB3L1 (118854112): cyclic AMP-responsive element-binding protein 3 [K09048]
- ATF6B (118857253): cyclic AMP-dependent transcription factor ATF-6 beta [K09049]
- GATA4 (118843826): GATA-binding protein 4 [K09183]
- MEF2A (118827968): MADS-box transcription enhancer factor 2A [K09260]
- MEF2B (118833581): MADS-box transcription enhancer factor 2B [K09261]
- PPIF (118828788): peptidyl-prolyl isomerase F (cyclophilin D) [K09565; EC 5.2.1.8]
- GUCY1A2 (118838034): guanylate cyclase soluble subunit alpha-2 [K12318; EC 4.6.1.2]
- GUCY1A1 (118852666): guanylate cyclase soluble subunit alpha-1 [K12318; EC 4.6.1.2]
- 118836689: guanylate cyclase soluble subunit beta [K12319; EC 4.6.1.2]
- GUCY1B1 (118854529): guanylate cyclase soluble subunit beta-1 [K12319; EC 4.6.1.2]
- NPR1 (118846497): atrial natriuretic peptide receptor 1 [K12323; EC 4.6.1.2]
- 118831168: atrial natriuretic peptide receptor 2 [K12324; EC 4.6.1.2]
- NPR2 (118831308): atrial natriuretic peptide receptor 2 isoform X1 [K12324; EC 4.6.1.2]
- NPPA (118840044): natriuretic peptide A [K12334]
- NPPB (118838966): natriuretic peptide B [K12335]
- NPPC (118858591): natriuretic peptide C [K12336]
- IRAG1 (118855305): inositol 1,4,5-triphosphate receptor-associated 1 [K12337]
- MYL9 (118844460): myosin regulatory light chain 9 [K12755]
- NOS3 (118852152): nitric-oxide synthase, endothelial [K13242; EC 1.14.13.39]
- PDE3B (118852778): cGMP-inhibited 3',5'-cyclic phosphodiesterase B isoform X1 [K13296; EC 3.1.4.17]
- PDE5A (118853186): cGMP-specific 3',5'-cyclic phosphodiesterase isoform X1 [K13762; EC 3.1.4.35]
- VDAC2 (118828764): voltage-dependent anion channel protein 2 [K15040]
- 118835581: voltage-dependent anion channel protein 3 [K15041]
- VDAC3 (118841769): voltage-dependent anion channel protein 3 [K15041]
- IRS1 (118845823): insulin receptor substrate 1 [K16172]
- NFATC2 (118844885): nuclear factor of activated T-cells, cytoplasmic 2 [K17332]
- NFATC3 (118841355): nuclear factor of activated T-cells, cytoplasmic 3 [K17333]
- NFATC4 (118828809): nuclear factor of activated T-cells, cytoplasmic 4 [K17334]
- ROCK2 (118842885): Rho-associated protein kinase 2 [K17388; EC 2.7.11.39]
- 118859071: myosin heavy chain 6/7 [K17751]
- MYH6 (118859073): myosin heavy chain 6/7 [K17751]
- PRKCE (118841865): novel protein kinase C epsilon type [K18050; EC 2.7.11.13]
- RGS2 (118847713): regulator of G-protein signaling 2 [K18154]
- PDE2A (118837732): cGMP-dependent 3',5'-cyclic phosphodiesterase [K18283; EC 3.1.4.17]
- PDE3A (118850254): cGMP-inhibited 3',5'-cyclic phosphodiesterase A [K19021; EC 3.1.4.17]
- PRKG2 (118854078): cGMP-dependent protein kinase 2 [K19477; EC 2.7.11.12]
- PIK3CG (118849662): phosphatidylinositol-4,5-bisphosphate 3-kinase catalytic subunit gamma [K21289; EC 2.7.1.153]
- PIK3R5 (118858757): phosphoinositide-3-kinase regulatory subunit 5/6 [K21290]

The pathway described above: cGMP-PKG signaling pathway - Trichosurus vulpecula (common brushtail)
KEGG pathway tvp04022
Class: Environmental Information Processing > Signal transduction
